Riboflavin biosynthesis in Enhydrobacter aerosaccus

Class: Cofactor biosynthesis. Proteins placed by automatic annotation (unreviewed entries).

Sub-pathway: 2-hydroxy-3-oxobutyl phosphate from D-ribulose 5-phosphate
Step 1 of 1: 3,4-dihydroxy-2-butanone-4-phosphate synthase (EC 4.1.99.12). Genes: ribB (SAMN02745126_01488, A0A1T4LD92)
  D-ribulose 5-phosphate = (2S)-2-hydroxy-3-oxobutyl phosphate + formate + H(+) [RHEA:18457]

Sub-pathway: 5-amino-6-(D-ribitylamino)uracil from GTP
Step 1 of 4: GTP cyclohydrolase II (EC 3.5.4.25). Genes: ribA (SAMN02745126_03132, A0A1T4QDL9)
  GTP + 4 H2O = 2,5-diamino-6-hydroxy-4-(5-phosphoribosylamino)-pyrimidine + formate + 2 phosphate + 3 H(+) [RHEA:23704]
Step 2 of 4: diaminohydroxyphosphoribosylaminopyrimidine deaminase (EC 3.5.4.26); 5-amino-6-(5-phosphoribosylamino)uracil reductase (EC 1.1.1.193). Genes: SAMN02745126_01490 (A0A1T4LDD5)
  2,5-diamino-6-hydroxy-4-(5-phosphoribosylamino)-pyrimidine + H2O + H(+) = 5-amino-6-(5-phospho-D-ribosylamino)uracil + NH4(+) [RHEA:21868]
  5-amino-6-(5-phospho-D-ribitylamino)uracil + NADP(+) = 5-amino-6-(5-phospho-D-ribosylamino)uracil + NADPH + H(+) [RHEA:17845]

Sub-pathway: riboflavin from 2-hydroxy-3-oxobutyl phosphate and 5-amino-6-(D-ribitylamino)uracil
Step 1 of 2: 6,7-dimethyl-8-ribityllumazine synthase (EC 2.5.1.78). Genes: ribH (SAMN02745126_01487, A0A1T4LD24), ribH (SAMN02745126_05226, A0A1T4SVQ9)
  (2S)-2-hydroxy-3-oxobutyl phosphate + 5-amino-6-(D-ribitylamino)uracil = 6,7-dimethyl-8-(1-D-ribityl)lumazine + phosphate + 2 H2O + H(+) [RHEA:26152]

Not placed at a step:
Other members. Genes: SAMN02745126_06248 (A0A1T4TGH5)
